Organism: Saccharomyces cerevisiae
Category: Metabolic

Summary:
The biosynthesis of cardiolipin (CL) begins in the endoplasmic reticulum. Glycerone phosphate interacts with an NADPH resulting in the release of NADP and glycerol 3-phosphate. Glycerol 3-phosphate reacts with glycerol-3-phosphate O-acyltransferase resulting in the release of 1-acyl-sn-glycerol 3-phosphate (lysophosphatidic acid or LysoPA). The resulting compound reacts with an acyl-CoA via lysophosphatidate acyltransferase, resulting in the release of a phosphatidic acid (PA or 1,2-diacyl-sn-glycerol 3-phosphate). Phosphatidic acid is transported to the mitochondrial outer membrane. Once in, it gets transported into the mitochondrial inner membrane. The phosphatidic acid reacts with cytidine triphosphate through a phosphatidate cytidyltransferase resulting in the release of a CDP-diacylglycerol (CDP-DG). The resulting compound reacts with a glycerol 3-phosphate through a CDP-diacylglycerol-glycerol-3-phosphate 3-phosphatidyltransferase resulting in the release of cytidine monophosphate and phosphatidylglycerophosphate (PGP). PGP reacts with phosphatidylglycerophosphatase GEP4 resulting in the release of phosphatidylglycerol (PG). PG reacts with a CDP-DG through a cardiolipin synthase resulting in the release of CL and cytidine monophosphate. Cardiolipin remodelling begins with the removal of an acyl chain to form 1-monolysocardiolipin (1-MLCL) via the lipase Cld1p. This is followed by the enzyme Taz1p transferring an acyl chain from a phospholipid (e.g. phosphatidylcholine) to reform cardiolipin.

Reactions among these elements:
1. Dihydroxyacetone phosphate + NADH + Hydrogen Ion <=> Glycerol 3-phosphate + NAD; catalyst: Glycerol-3-phosphate dehydrogenase (GPD1, GPD2)
2. CoA1 + Glycerol 3-phosphate => Coenzyme A + LysoPA(16:0/0:0); catalyst: Glycerol-3-phosphate O-acyltransferase  (GPT2, SCT1)
3. LysoPA(16:0/0:0) + CoA2 => PA(16:0/16:0) + Coenzyme A; catalyst: Lysophosphatidate acyltransferase (ALE1, TGL4, SLC1, TGL5, LOA1)
4. PA(16:0/16:0) + Cytidine triphosphate + Hydrogen Ion => Pyrophosphate + CDP-DG1(00:0/00:0); catalyst: Phosphatidate cytidylyltransferase (CDS1, TAM41)
5. CDP-DG1(00:0/00:0) + Glycerol 3-phosphate => PGP(16:0/16:0) + Cytidine monophosphate; catalyst: CDP-diacylglycerol--glycerol-3-phosphate 3-phosphatidyltransferase (PGS1)
6. PGP(16:0/16:0) + Water => Phosphate + PG(16:0/16:0); catalyst: Phosphatidylglycerophosphatase GEP4, mitochondrial (GEP4)
7. PG(16:0/16:0) + CDP-DG2(00:0/00:0) => CL(16:0/16:0/16:0/16:0) + Cytidine monophosphate + Hydrogen Ion; catalyst: Cardiolipin synthase (CMP-forming) (CRD1)
8. CL(16:0/16:0/16:0/16:0) + Water => FA(0:0) + MLCL(0:0/16:0/16:0/16:0); catalyst: Cardiolipin-specific phospholipase (CLD1)
9. MLCL(0:0/16:0/16:0/16:0) + PC(16:0/16:0) => CL(16:0/16:0/16:0/16:0) + LysoPC(16:0/0:0); catalyst: Lysophosphatidylcholine acyltransferase (TAZ1)

Proteins:
Maintenance of mitochondrial morphology protein 1 (MMM1, P41800); Mitochondrial distribution and morphology protein 12 (MDM12, Q92328); Mitochondrial distribution and morphology protein 10 (MDM10, P18409); Mitochondrial distribution and morphology protein 34 (MDM34, P53083); Protein UPS1, mitochondrial (UPS1, Q05776); Mitochondrial distribution and morphology protein 35 (MDM35, O60200); Glycerol-3-phosphate O-acyltransferase 2 (GPT2, P36148); Glycerol-3-phosphate O-acyltransferase 1 (SCT1, P32784); Acyl-CoA:lyso-phospholipid acyltransferase (ALE1, Q08548); Lipase 4 (TGL4, P36165); Probable 1-acyl-sn-glycerol-3-phosphate acyltransferase (SLC1, P33333); Lipase 5 (TGL5, Q12043); Lysophosphatidic acid:oleoyl-CoA acyltransferase 1 (LOA1, Q06508); Phosphatidate cytidylyltransferase, mitochondrial (TAM41, P53230); CDP-diacylglycerol--glycerol-3-phosphate 3-phosphatidyltransferase (PGS1, P25578); Phosphatidylglycerophosphatase GEP4, mitochondrial (GEP4, P38812); Cardiolipin synthase (CMP-forming) (CRD1, Q07560); Lysophosphatidylcholine acyltransferase (TAZ1, Q06510); Cardiolipin-specific deacylase 1, mitochondrial (CLD1, P53264)

Compounds and other labels in the diagram:
CDP-DG1(00:0/00:0); CDP-DG2(00:0/00:0); CL(16:0/16:0/16:0/16:0); Cytidine monophosphate; Cytidine triphosphate; Dihydroxyacetone phosphate; FA(0:0); Glycerol 3-phosphate; LysoPA(16:0/0:0); LysoPC(16:0/0:0); MLCL(0:0/16:0/16:0/16:0); NAD; NADH; PA(16:0/16:0); PC(16:0/16:0); PG(16:0/16:0); PGP(16:0/16:0)

References:
PMID 24184646

Pathway: CL Test (PW123670)